One subsystem of Lachancea_fermentati (Yeast-Species-GEMs, models), a genome-scale metabolic model of Lachancea fermentati: 299 reactions and 26 genes (part 3 of 3).

185. diacylglycerol acyltransferase (1-18:1, 2-16:1, 3-16:1), ER membrane, EC 2.3.1.20, 2.3.1.22, 2.3.1.26
   palmitoleoyl-CoA(4-) + diglyceride (1-18:1, 2-16:1) -> CoA + triglyceride (1-18:1, 2-16:1, 3-16:1)  (endoplasmic reticulum membrane)
   Genes: A0A1G4M8Z6_LACFM

186. diacylglycerol acyltransferase (1-18:1, 2-16:1, 3-18:0), ER membrane, EC 2.3.1.20, 2.3.1.22, 2.3.1.26
   stearoyl-CoA + diglyceride (1-18:1, 2-16:1) -> CoA + triglyceride (1-18:1, 2-16:1, 3-18:0)  (endoplasmic reticulum membrane)
   Genes: A0A1G4M8Z6_LACFM

187. diacylglycerol acyltransferase (1-18:1, 2-16:1, 3-18:1), ER membrane, EC 2.3.1.20, 2.3.1.22, 2.3.1.26
   oleoyl-CoA + diglyceride (1-18:1, 2-16:1) -> CoA + triglyceride (1-18:1, 2-16:1, 3-18:1)  (endoplasmic reticulum membrane)
   Genes: A0A1G4M8Z6_LACFM

188. 1-acyl-sn-glycerol-3-phosphate acyltransferase (1-18:1, 2-18:1), ER membrane, EC 2.3.1.23, 2.3.1.51
   oleoyl-CoA + 1-acyl-sn-glycerol 3-phosphate (18:1) -> CoA + phosphatidate (1-18:1, 2-18:1)  (endoplasmic reticulum membrane)
   Genes: A0A1G4MD39_LACFM or A0A1G4MA38_LACFM

189. PA phosphatase (1-18:1, 2-18:1), ER membrane, EC 3.1.3.4
   H2O + phosphatidate (1-18:1, 2-18:1) -> phosphate + diglyceride (1-18:1, 2-18:1)  (endoplasmic reticulum membrane)
   Genes: A0A1G4MDL3_LACFM

190. diacylglycerol acyltransferase (1-18:1, 2-18:1, 3-16:0), ER membrane, EC 2.3.1.20, 2.3.1.22, 2.3.1.26
   palmitoyl-CoA + diglyceride (1-18:1, 2-18:1) -> CoA + triglyceride (1-18:1, 2-18:1, 3-16:0)  (endoplasmic reticulum membrane)
   Genes: A0A1G4M8Z6_LACFM

191. diacylglycerol acyltransferase (1-18:1, 2-18:1, 3-16:1), ER membrane, EC 2.3.1.20, 2.3.1.22, 2.3.1.26
   palmitoleoyl-CoA(4-) + diglyceride (1-18:1, 2-18:1) -> CoA + triglyceride (1-18:1, 2-18:1, 3-16:1)  (endoplasmic reticulum membrane)
   Genes: A0A1G4M8Z6_LACFM

192. diacylglycerol acyltransferase (1-18:1, 2-18:1, 3-18:0), ER membrane, EC 2.3.1.20, 2.3.1.22, 2.3.1.26
   stearoyl-CoA + diglyceride (1-18:1, 2-18:1) -> CoA + triglyceride (1-18:1, 2-18:1, 3-18:0)  (endoplasmic reticulum membrane)
   Genes: A0A1G4M8Z6_LACFM

193. diacylglycerol acyltransferase (1-18:1, 2-18:1, 3-18:1), ER membrane, EC 2.3.1.20, 2.3.1.22, 2.3.1.26
   oleoyl-CoA + diglyceride (1-18:1, 2-18:1) -> CoA + triglyceride (1-18:1, 2-18:1, 3-18:1)  (endoplasmic reticulum membrane)
   Genes: A0A1G4M8Z6_LACFM

194. dihydroxyacetone phosphate acyltransferase (16:0), ER membrane, EC 2.3.1.15, 2.3.1.42
   palmitoyl-CoA + dihydroxyacetone phosphate -> CoA + acylglycerone phosphate (16:0)  (endoplasmic reticulum membrane)
   Genes: A0A1G4MEG2_LACFM or A0A1G4MAX2_LACFM

195. dihydroxyacetone phosphate acyltransferase (16:1), ER membrane, EC 2.3.1.15, 2.3.1.42
   palmitoleoyl-CoA(4-) + dihydroxyacetone phosphate -> CoA + acylglycerone phosphate (16:1)  (endoplasmic reticulum membrane)
   Genes: A0A1G4MEG2_LACFM or A0A1G4MAX2_LACFM

196. dihydroxyacetone phosphate acyltransferase (18:0), ER membrane, EC 2.3.1.15, 2.3.1.42
   stearoyl-CoA + dihydroxyacetone phosphate -> CoA + acylglycerone phosphate (18:0)  (endoplasmic reticulum membrane)
   Genes: A0A1G4MEG2_LACFM or A0A1G4MAX2_LACFM

197. dihydroxyacetone phosphate acyltransferase (18:1), ER membrane, EC 2.3.1.15, 2.3.1.42
   oleoyl-CoA + dihydroxyacetone phosphate -> CoA + acylglycerone phosphate (18:1)  (endoplasmic reticulum membrane)
   Genes: A0A1G4MEG2_LACFM or A0A1G4MAX2_LACFM

198. glycerol-3-phosphate acyltransferase (16:0), lipid particle, EC 2.3.1.15, 2.3.1.42
   glycerol 3-phosphate + palmitoyl-CoA -> CoA + 1-acyl-sn-glycerol 3-phosphate (16:0)  (lipid particle)
   Genes: A0A1G4MEG2_LACFM or A0A1G4MAX2_LACFM

199. 1-acyl-sn-glycerol-3-phosphate acyltransferase (1-16:0, 2-18:1), lipid particle, EC 2.3.1.51, 3.1.1.3
   oleoyl-CoA + 1-acyl-sn-glycerol 3-phosphate (16:0) -> CoA + phosphatidate (1-16:0, 2-18:1)  (lipid particle)
   Genes: A0A1G4MD39_LACFM or A0A1G4MEB2_LACFM

200. glycerol-3-phosphate acyltransferase (16:1), lipid particle, EC 2.3.1.15, 2.3.1.42
   glycerol 3-phosphate + palmitoleoyl-CoA(4-) -> CoA + 1-acyl-sn-glycerol 3-phosphate (16:1)  (lipid particle)
   Genes: A0A1G4MEG2_LACFM or A0A1G4MAX2_LACFM

201. 1-acyl-sn-glycerol-3-phosphate acyltransferase (1-16:1, 2-18:1), lipid particle, EC 2.3.1.51, 3.1.1.3
   oleoyl-CoA + 1-acyl-sn-glycerol 3-phosphate (16:1) -> CoA + phosphatidate (1-16:1, 2-18:1)  (lipid particle)
   Genes: A0A1G4MD39_LACFM or A0A1G4MEB2_LACFM

202. glycerol-3-phosphate acyltransferase (18:0), lipid particle, EC 2.3.1.15, 2.3.1.42
   glycerol 3-phosphate + stearoyl-CoA -> CoA + 1-acyl-sn-glycerol 3-phosphate (18:0)  (lipid particle)
   Genes: A0A1G4MEG2_LACFM or A0A1G4MAX2_LACFM

203. 1-acyl-sn-glycerol-3-phosphate acyltransferase (1-18:0, 2-18:1), lipid particle, EC 2.3.1.51, 3.1.1.3
   oleoyl-CoA + 1-acyl-sn-glycerol 3-phosphate (18:0) -> CoA + phosphatidate (1-18:0, 2-18:1)  (lipid particle)
   Genes: A0A1G4MD39_LACFM or A0A1G4MEB2_LACFM

204. glycerol-3-phosphate acyltransferase (18:1), lipid particle, EC 2.3.1.15, 2.3.1.42
   glycerol 3-phosphate + oleoyl-CoA -> CoA + 1-acyl-sn-glycerol 3-phosphate (18:1)  (lipid particle)
   Genes: A0A1G4MEG2_LACFM or A0A1G4MAX2_LACFM

205. 1-acyl-sn-glycerol-3-phosphate acyltransferase (1-18:1, 2-18:1), lipid particle, EC 2.3.1.51, 3.1.1.3
   oleoyl-CoA + 1-acyl-sn-glycerol 3-phosphate (18:1) -> CoA + phosphatidate (1-18:1, 2-18:1)  (lipid particle)
   Genes: A0A1G4MD39_LACFM or A0A1G4MEB2_LACFM

206. dihydroxyacetone phosphate acyltransferase (16:0), lipid particle, EC 2.3.1.15, 2.3.1.42
   dihydroxyacetone phosphate + palmitoyl-CoA -> CoA + acylglycerone phosphate (16:0)  (lipid particle)
   Genes: A0A1G4MEG2_LACFM or A0A1G4MAX2_LACFM

207. dihydroxyacetone phosphate acyltransferase (16:1), lipid particle, EC 2.3.1.15, 2.3.1.42
   dihydroxyacetone phosphate + palmitoleoyl-CoA(4-) -> CoA + acylglycerone phosphate (16:1)  (lipid particle)
   Genes: A0A1G4MEG2_LACFM or A0A1G4MAX2_LACFM

208. dihydroxyacetone phosphate acyltransferase (18:0), lipid particle, EC 2.3.1.15, 2.3.1.42
   dihydroxyacetone phosphate + stearoyl-CoA -> CoA + acylglycerone phosphate (18:0)  (lipid particle)
   Genes: A0A1G4MEG2_LACFM or A0A1G4MAX2_LACFM

209. dihydroxyacetone phosphate acyltransferase (18:1), lipid particle, EC 2.3.1.15, 2.3.1.42
   dihydroxyacetone phosphate + oleoyl-CoA -> CoA + acylglycerone phosphate (18:1)  (lipid particle)
   Genes: A0A1G4MEG2_LACFM or A0A1G4MAX2_LACFM

210. DGPP phosphatase (1-16:0, 2-16:1), vacuolar membrane, EC 3.1.3.4, 3.1.3.81
   H2O + 1,2-diacylglycerol 3-diphosphate (1-16:0, 2-16:1) -> phosphatidate (1-16:0, 2-16:1) + phosphate + H+  (vacuolar membrane)
   Genes: A0A1G4M6Q2_LACFM

211. PA phosphatase (1-16:0, 2-16:1), vacuolar membrane, EC 3.1.3.4, 3.1.3.81
   phosphatidate (1-16:0, 2-16:1) + H2O -> phosphate + diglyceride (1-16:0, 2-16:1)  (vacuolar membrane)
   Genes: A0A1G4M6Q2_LACFM

212. DGPP phosphatase (1-16:1, 2-16:1), vacuolar membrane, EC 3.1.3.4, 3.1.3.81
   H2O + 1,2-diacylglycerol 3-diphosphate (1-16:1, 2-16:1) -> phosphate + phosphatidate (1-16:1, 2-16:1) + H+  (vacuolar membrane)
   Genes: A0A1G4M6Q2_LACFM

213. PA phosphatase (1-16:1, 2-16:1), vacuolar membrane, EC 3.1.3.4, 3.1.3.81
   H2O + phosphatidate (1-16:1, 2-16:1) -> phosphate + diglyceride (1-16:1, 2-16:1)  (vacuolar membrane)
   Genes: A0A1G4M6Q2_LACFM

214. DGPP phosphatase (1-18:0, 2-16:1), vacuolar membrane, EC 3.1.3.4, 3.1.3.81
   H2O + 1,2-diacylglycerol 3-diphosphate (1-18:0, 2-16:1) -> phosphate + phosphatidate (1-18:0, 2-16:1) + H+  (vacuolar membrane)
   Genes: A0A1G4M6Q2_LACFM

215. PA phosphatase (1-18:0, 2-16:1), vacuolar membrane, EC 3.1.3.4, 3.1.3.81
   H2O + phosphatidate (1-18:0, 2-16:1) -> phosphate + diglyceride (1-18:0, 2-16:1)  (vacuolar membrane)
   Genes: A0A1G4M6Q2_LACFM

216. DGPP phosphatase (1-18:1, 2-16:1), vacuolar membrane, EC 3.1.3.4, 3.1.3.81
   H2O + 1,2-diacylglycerol 3-diphosphate (1-18:1, 2-16:1) -> phosphate + phosphatidate (1-18:1, 2-16:1) + H+  (vacuolar membrane)
   Genes: A0A1G4M6Q2_LACFM

217. PA phosphatase (1-18:1, 2-16:1), vacuolar membrane, EC 3.1.3.4, 3.1.3.81
   H2O + phosphatidate (1-18:1, 2-16:1) -> phosphate + diglyceride (1-18:1, 2-16:1)  (vacuolar membrane)
   Genes: A0A1G4M6Q2_LACFM

218. DGPP phosphatase (1-16:0, 2-18:1), vacuolar membrane, EC 3.1.3.4, 3.1.3.81
   H2O + 1,2-diacylglycerol 3-diphosphate (1-16:0, 2-18:1) -> phosphate + phosphatidate (1-16:0, 2-18:1) + H+  (vacuolar membrane)
   Genes: A0A1G4M6Q2_LACFM

219. PA phosphatase (1-16:0, 2-18:1), vacuolar membrane, EC 3.1.3.4, 3.1.3.81
   H2O + phosphatidate (1-16:0, 2-18:1) -> phosphate + diglyceride (1-16:0, 2-18:1)  (vacuolar membrane)
   Genes: A0A1G4M6Q2_LACFM

220. DGPP phosphatase (1-16:1, 2-18:1), vacuolar membrane, EC 3.1.3.4, 3.1.3.81
   H2O + 1,2-diacylglycerol 3-diphosphate (1-16:1, 2-18:1) -> phosphate + phosphatidate (1-16:1, 2-18:1) + H+  (vacuolar membrane)
   Genes: A0A1G4M6Q2_LACFM

221. PA phosphatase (1-16:1, 2-18:1), vacuolar membrane, EC 3.1.3.4, 3.1.3.81
   H2O + phosphatidate (1-16:1, 2-18:1) -> phosphate + diglyceride (1-16:1, 2-18:1)  (vacuolar membrane)
   Genes: A0A1G4M6Q2_LACFM

222. DGPP phosphatase (1-18:0, 2-18:1), vacuolar membrane, EC 3.1.3.4, 3.1.3.81
   H2O + 1,2-diacylglycerol 3-diphosphate (1-18:0, 2-18:1) -> phosphate + phosphatidate (1-18:0, 2-18:1) + H+  (vacuolar membrane)
   Genes: A0A1G4M6Q2_LACFM

223. PA phosphatase (1-18:0, 2-18:1), vacuolar membrane, EC 3.1.3.4, 3.1.3.81
   H2O + phosphatidate (1-18:0, 2-18:1) -> phosphate + diglyceride (1-18:0, 2-18:1)  (vacuolar membrane)
   Genes: A0A1G4M6Q2_LACFM

224. DGPP phosphatase (1-18:1, 2-18:1), vacuolar membrane, EC 3.1.3.4, 3.1.3.81
   H2O + 1,2-diacylglycerol 3-diphosphate (1-18:1, 2-18:1) -> phosphate + phosphatidate (1-18:1, 2-18:1) + H+  (vacuolar membrane)
   Genes: A0A1G4M6Q2_LACFM

225. PA phosphatase (1-18:1, 2-18:1), vacuolar membrane, EC 3.1.3.4, 3.1.3.81
   H2O + phosphatidate (1-18:1, 2-18:1) -> phosphate + diglyceride (1-18:1, 2-18:1)  (vacuolar membrane)
   Genes: A0A1G4M6Q2_LACFM

226. lysoPA phosphatase (16:0), vacuolar membrane, EC 3.1.3.4, 3.1.3.81
   H2O + 1-acyl-sn-glycerol 3-phosphate (16:0) -> phosphate + 1-monoglyceride (16:0)  (vacuolar membrane)
   Genes: A0A1G4M6Q2_LACFM

227. lysoPA phosphatase (16:1), vacuolar membrane, EC 3.1.3.4, 3.1.3.81
   H2O + 1-acyl-sn-glycerol 3-phosphate (16:1) -> phosphate + 1-monoglyceride (16:1)  (vacuolar membrane)
   Genes: A0A1G4M6Q2_LACFM

228. lysoPA phosphatase (18:0), vacuolar membrane, EC 3.1.3.4, 3.1.3.81
   H2O + 1-acyl-sn-glycerol 3-phosphate (18:0) -> phosphate + 1-monoglyceride (18:0)  (vacuolar membrane)
   Genes: A0A1G4M6Q2_LACFM

229. lysoPA phosphatase (18:1), vacuolar membrane, EC 3.1.3.4, 3.1.3.81
   H2O + 1-acyl-sn-glycerol 3-phosphate (18:1) -> phosphate + 1-monoglyceride (18:1)  (vacuolar membrane)
   Genes: A0A1G4M6Q2_LACFM

230. TAG lipase (1-16:0, 2-16:1, 3-16:0), lipid particle, EC 3.1.1.-, 3.1.1.3
   triglyceride (1-16:0, 2-16:1, 3-16:0) + H2O -> H+ + palmitate + diglyceride (1-16:0, 2-16:1)  (lipid particle)
   Genes: A0A1G4MIK0_LACFM or A0A1G4MEB2_LACFM or A0A1G4MDV1_LACFM or A0A1G4M917_LACFM

231. DAG lipase (1-16:0, 2-16:1), lipid particle, EC 3.1.1.3
   diglyceride (1-16:0, 2-16:1) + H2O -> H+ + palmitoleate + 1-monoglyceride (16:0)  (lipid particle)
   Genes: A0A1G4MDV1_LACFM

232. MAG lipase (1-16:0), lipid particle, EC 3.1.1.23
   H2O + 1-monoglyceride (16:0) -> H+ + palmitate + glycerol  (lipid particle)
   Genes: A0A1G4MFG3_LACFM

233. TAG lipase (1-16:0, 2-16:1, 3-16:1), lipid particle, EC 3.1.1.-, 3.1.1.3
   triglyceride (1-16:0, 2-16:1, 3-16:1) + H2O -> H+ + palmitoleate + diglyceride (1-16:0, 2-16:1)  (lipid particle)
   Genes: A0A1G4MIK0_LACFM or A0A1G4MEB2_LACFM or A0A1G4MDV1_LACFM

234. TAG lipase (1-16:0, 2-16:1, 3-18:0), lipid particle, EC 3.1.1.-, 3.1.1.3
   triglyceride (1-16:0, 2-16:1, 3-18:0) + H2O -> H+ + stearate + diglyceride (1-16:0, 2-16:1)  (lipid particle)
   Genes: A0A1G4MIK0_LACFM or A0A1G4MEB2_LACFM or A0A1G4MDV1_LACFM

235. TAG lipase (1-16:0, 2-16:1, 3-18:1), lipid particle, EC 3.1.1.-, 3.1.1.3
   triglyceride (1-16:0, 2-16:1, 3-18:1) + H2O -> H+ + oleate + diglyceride (1-16:0, 2-16:1)  (lipid particle)
   Genes: A0A1G4MIK0_LACFM or A0A1G4MEB2_LACFM or A0A1G4MDV1_LACFM

236. TAG lipase (1-16:1, 2-16:1, 3-16:0), lipid particle, EC 3.1.1.-, 3.1.1.3
   triglyceride (1-16:1, 2-16:1, 3-16:0) + H2O -> H+ + palmitate + diglyceride (1-16:1, 2-16:1)  (lipid particle)
   Genes: A0A1G4MIK0_LACFM or A0A1G4MEB2_LACFM or A0A1G4MDV1_LACFM

237. DAG lipase (1-16:1, 2-16:1), lipid particle, EC 3.1.1.3
   diglyceride (1-16:1, 2-16:1) + H2O -> H+ + palmitoleate + 1-monoglyceride (16:1)  (lipid particle)
   Genes: A0A1G4M917_LACFM or A0A1G4MDV1_LACFM

238. MAG lipase (1-16:1), lipid particle, EC 3.1.1.23
   H2O + 1-monoglyceride (16:1) -> H+ + palmitoleate + glycerol  (lipid particle)
   Genes: A0A1G4MFG3_LACFM

239. TAG lipase (1-16:1, 2-16:1, 3-16:1), lipid particle, EC 3.1.1.-, 3.1.1.3
   triglyceride (1-16:1, 2-16:1, 3-16:1) + H2O -> H+ + palmitoleate + diglyceride (1-16:1, 2-16:1)  (lipid particle)
   Genes: A0A1G4MIK0_LACFM or A0A1G4MEB2_LACFM or A0A1G4MDV1_LACFM

240. TAG lipase (1-16:1, 2-16:1, 3-18:0), lipid particle, EC 3.1.1.-, 3.1.1.3
   triglyceride (1-16:1, 2-16:1, 3-18:0) + H2O -> H+ + stearate + diglyceride (1-16:1, 2-16:1)  (lipid particle)
   Genes: A0A1G4MIK0_LACFM or A0A1G4MEB2_LACFM or A0A1G4MDV1_LACFM

241. TAG lipase (1-16:1, 2-16:1, 3-18:1), lipid particle, EC 3.1.1.-, 3.1.1.3
   triglyceride (1-16:1, 2-16:1, 3-18:1) + H2O -> H+ + oleate + diglyceride (1-16:1, 2-16:1)  (lipid particle)
   Genes: A0A1G4MIK0_LACFM or A0A1G4MEB2_LACFM or A0A1G4MDV1_LACFM

242. TAG lipase (1-18:0, 2-16:1, 3-16:0), lipid particle, EC 3.1.1.-, 3.1.1.3
   triglyceride (1-18:0, 2-16:1, 3-16:0) + H2O -> H+ + palmitate + diglyceride (1-18:0, 2-16:1)  (lipid particle)
   Genes: A0A1G4MIK0_LACFM or A0A1G4MEB2_LACFM or A0A1G4MDV1_LACFM

243. DAG lipase (1-18:0, 2-16:1), lipid particle, EC 3.1.1.3
   diglyceride (1-18:0, 2-16:1) + H2O -> H+ + palmitoleate + 1-monoglyceride (18:0)  (lipid particle)
   Genes: A0A1G4MDV1_LACFM

244. MAG lipase (1-18:0), lipid particle, EC 3.1.1.23
   H2O + 1-monoglyceride (18:0) -> H+ + stearate + glycerol  (lipid particle)
   Genes: A0A1G4MFG3_LACFM

245. TAG lipase (1-18:0, 2-16:1, 3-16:1), lipid particle, EC 3.1.1.-, 3.1.1.3
   triglyceride (1-18:0, 2-16:1, 3-16:1) + H2O -> H+ + palmitoleate + diglyceride (1-18:0, 2-16:1)  (lipid particle)
   Genes: A0A1G4MIK0_LACFM or A0A1G4MEB2_LACFM or A0A1G4MDV1_LACFM

246. TAG lipase (1-18:0, 2-16:1, 3-18:0), lipid particle, EC 3.1.1.-, 3.1.1.3
   triglyceride (1-18:0, 2-16:1, 3-18:0) + H2O -> H+ + stearate + diglyceride (1-18:0, 2-16:1)  (lipid particle)
   Genes: A0A1G4MIK0_LACFM or A0A1G4MEB2_LACFM or A0A1G4MDV1_LACFM

247. TAG lipase (1-18:0, 2-16:1, 3-18:1), lipid particle, EC 3.1.1.-, 3.1.1.3
   triglyceride (1-18:0, 2-16:1, 3-18:1) + H2O -> H+ + oleate + diglyceride (1-18:0, 2-16:1)  (lipid particle)
   Genes: A0A1G4MIK0_LACFM or A0A1G4MEB2_LACFM or A0A1G4MDV1_LACFM

248. TAG lipase (1-18:1, 2-16:1, 3-16:0), lipid particle, EC 3.1.1.-, 3.1.1.3
   triglyceride (1-18:1, 2-16:1, 3-16:0) + H2O -> H+ + palmitate + diglyceride (1-18:1, 2-16:1)  (lipid particle)
   Genes: A0A1G4MIK0_LACFM or A0A1G4MEB2_LACFM or A0A1G4MDV1_LACFM

249. DAG lipase (1-18:1, 2-16:1), lipid particle, EC 3.1.1.3
   diglyceride (1-18:1, 2-16:1) + H2O -> H+ + palmitoleate + 1-monoglyceride (18:1)  (lipid particle)
   Genes: A0A1G4MDV1_LACFM

250. MAG lipase (1-18:1), lipid particle, EC 3.1.1.23
   H2O + 1-monoglyceride (18:1) -> H+ + oleate + glycerol  (lipid particle)
   Genes: A0A1G4MFG3_LACFM

251. TAG lipase (1-18:1, 2-16:1, 3-16:1), lipid particle, EC 3.1.1.-, 3.1.1.3
   triglyceride (1-18:1, 2-16:1, 3-16:1) + H2O -> H+ + palmitoleate + diglyceride (1-18:1, 2-16:1)  (lipid particle)
   Genes: A0A1G4MIK0_LACFM or A0A1G4MEB2_LACFM or A0A1G4MDV1_LACFM

252. TAG lipase (1-18:1, 2-16:1, 3-18:0), lipid particle, EC 3.1.1.-, 3.1.1.3
   triglyceride (1-18:1, 2-16:1, 3-18:0) + H2O -> H+ + stearate + diglyceride (1-18:1, 2-16:1)  (lipid particle)
   Genes: A0A1G4MIK0_LACFM or A0A1G4MEB2_LACFM or A0A1G4MDV1_LACFM

253. TAG lipase (1-18:1, 2-16:1, 3-18:1), lipid particle, EC 3.1.1.-, 3.1.1.3
   triglyceride (1-18:1, 2-16:1, 3-18:1) + H2O -> H+ + oleate + diglyceride (1-18:1, 2-16:1)  (lipid particle)
   Genes: A0A1G4MIK0_LACFM or A0A1G4MEB2_LACFM or A0A1G4MDV1_LACFM

254. TAG lipase (1-16:0, 2-18:1, 3-16:0), lipid particle, EC 3.1.1.-, 3.1.1.3
   triglyceride (1-16:0, 2-18:1, 3-16:0) + H2O -> H+ + palmitate + diglyceride (1-16:0, 2-18:1)  (lipid particle)
   Genes: A0A1G4MIK0_LACFM or A0A1G4MEB2_LACFM or A0A1G4MDV1_LACFM

255. DAG lipase (1-16:0, 2-18:1), lipid particle, EC 3.1.1.3
   diglyceride (1-16:0, 2-18:1) + H2O -> H+ + oleate + 1-monoglyceride (16:0)  (lipid particle)
   Genes: A0A1G4MDV1_LACFM

256. TAG lipase (1-16:0, 2-18:1, 3-16:1), lipid particle, EC 3.1.1.-, 3.1.1.3
   triglyceride (1-16:0, 2-18:1, 3-16:1) + H2O -> H+ + palmitoleate + diglyceride (1-16:0, 2-18:1)  (lipid particle)
   Genes: A0A1G4MIK0_LACFM or A0A1G4MEB2_LACFM or A0A1G4MDV1_LACFM

257. TAG lipase (1-16:0, 2-18:1, 3-18:0), lipid particle, EC 3.1.1.-, 3.1.1.3
   triglyceride (1-16:0, 2-18:1, 3-18:0) + H2O -> H+ + stearate + diglyceride (1-16:0, 2-18:1)  (lipid particle)
   Genes: A0A1G4MIK0_LACFM or A0A1G4MEB2_LACFM or A0A1G4MDV1_LACFM

258. TAG lipase (1-16:0, 2-18:1, 3-18:1), lipid particle, EC 3.1.1.-, 3.1.1.3
   triglyceride (1-16:0, 2-18:1, 3-18:1) + H2O -> H+ + oleate + diglyceride (1-16:0, 2-18:1)  (lipid particle)
   Genes: A0A1G4MIK0_LACFM or A0A1G4MEB2_LACFM or A0A1G4MDV1_LACFM

259. TAG lipase (1-16:1, 2-18:1, 3-16:0), lipid particle, EC 3.1.1.-, 3.1.1.3
   triglyceride (1-16:1, 2-18:1, 3-16:0) + H2O -> H+ + palmitate + diglyceride (1-16:1, 2-18:1)  (lipid particle)
   Genes: A0A1G4MIK0_LACFM or A0A1G4MEB2_LACFM or A0A1G4MDV1_LACFM

260. DAG lipase (1-16:1, 2-18:1), lipid particle, EC 3.1.1.3
   diglyceride (1-16:1, 2-18:1) + H2O -> H+ + oleate + 1-monoglyceride (16:1)  (lipid particle)
   Genes: A0A1G4MDV1_LACFM

261. TAG lipase (1-16:1, 2-18:1, 3-16:1), lipid particle, EC 3.1.1.-, 3.1.1.3
   triglyceride (1-16:1, 2-18:1, 3-16:1) + H2O -> H+ + palmitoleate + diglyceride (1-16:1, 2-18:1)  (lipid particle)
   Genes: A0A1G4MIK0_LACFM or A0A1G4MEB2_LACFM or A0A1G4MDV1_LACFM

262. TAG lipase (1-16:1, 2-18:1, 3-18:0), lipid particle, EC 3.1.1.-, 3.1.1.3
   triglyceride (1-16:1, 2-18:1, 3-18:0) + H2O -> H+ + stearate + diglyceride (1-16:1, 2-18:1)  (lipid particle)
   Genes: A0A1G4MIK0_LACFM or A0A1G4MEB2_LACFM or A0A1G4MDV1_LACFM

263. TAG lipase (1-16:1, 2-18:1, 3-18:1), lipid particle, EC 3.1.1.-, 3.1.1.3
   triglyceride (1-16:1, 2-18:1, 3-18:1) + H2O -> H+ + oleate + diglyceride (1-16:1, 2-18:1)  (lipid particle)
   Genes: A0A1G4MIK0_LACFM or A0A1G4MEB2_LACFM or A0A1G4MDV1_LACFM

264. TAG lipase (1-18:0, 2-18:1, 3-16:0), lipid particle, EC 3.1.1.-, 3.1.1.3
   triglyceride (1-18:0, 2-18:1, 3-16:0) + H2O -> H+ + palmitate + diglyceride (1-18:0, 2-18:1)  (lipid particle)
   Genes: A0A1G4MIK0_LACFM or A0A1G4MEB2_LACFM or A0A1G4MDV1_LACFM

265. DAG lipase (1-18:0, 2-18:1), lipid particle, EC 3.1.1.3
   diglyceride (1-18:0, 2-18:1) + H2O -> H+ + oleate + 1-monoglyceride (18:0)  (lipid particle)
   Genes: A0A1G4MDV1_LACFM

266. TAG lipase (1-18:0, 2-18:1, 3-16:1), lipid particle, EC 3.1.1.-, 3.1.1.3
   triglyceride (1-18:0, 2-18:1, 3-16:1) + H2O -> H+ + palmitoleate + diglyceride (1-18:0, 2-18:1)  (lipid particle)
   Genes: A0A1G4MIK0_LACFM or A0A1G4MEB2_LACFM or A0A1G4MDV1_LACFM

267. TAG lipase (1-18:0, 2-18:1, 3-18:0), lipid particle, EC 3.1.1.-, 3.1.1.3
   triglyceride (1-18:0, 2-18:1, 3-18:0) + H2O -> H+ + stearate + diglyceride (1-18:0, 2-18:1)  (lipid particle)
   Genes: A0A1G4MIK0_LACFM or A0A1G4MEB2_LACFM or A0A1G4MDV1_LACFM

268. TAG lipase (1-18:0, 2-18:1, 3-18:1), lipid particle, EC 3.1.1.-, 3.1.1.3
   triglyceride (1-18:0, 2-18:1, 3-18:1) + H2O -> H+ + oleate + diglyceride (1-18:0, 2-18:1)  (lipid particle)
   Genes: A0A1G4MIK0_LACFM or A0A1G4MEB2_LACFM or A0A1G4MDV1_LACFM

269. TAG lipase (1-18:1, 2-18:1, 3-16:0), lipid particle, EC 3.1.1.-, 3.1.1.3
   triglyceride (1-18:1, 2-18:1, 3-16:0) + H2O -> H+ + palmitate + diglyceride (1-18:1, 2-18:1)  (lipid particle)
   Genes: A0A1G4MIK0_LACFM or A0A1G4MEB2_LACFM or A0A1G4MDV1_LACFM

270. DAG lipase (1-18:1, 2-18:1), lipid particle, EC 3.1.1.3
   diglyceride (1-18:1, 2-18:1) + H2O -> H+ + oleate + 1-monoglyceride (18:1)  (lipid particle)
   Genes: A0A1G4MDV1_LACFM

271. TAG lipase (1-18:1, 2-18:1, 3-16:1), lipid particle, EC 3.1.1.-, 3.1.1.3
   triglyceride (1-18:1, 2-18:1, 3-16:1) + H2O -> H+ + palmitoleate + diglyceride (1-18:1, 2-18:1)  (lipid particle)
   Genes: A0A1G4MIK0_LACFM or A0A1G4MEB2_LACFM or A0A1G4MDV1_LACFM

272. TAG lipase (1-18:1, 2-18:1, 3-18:0), lipid particle, EC 3.1.1.-, 3.1.1.3
   triglyceride (1-18:1, 2-18:1, 3-18:0) + H2O -> H+ + stearate + diglyceride (1-18:1, 2-18:1)  (lipid particle)
   Genes: A0A1G4MIK0_LACFM or A0A1G4MEB2_LACFM or A0A1G4MDV1_LACFM

273. TAG lipase (1-18:1, 2-18:1, 3-18:1), lipid particle, EC 3.1.1.-, 3.1.1.3
   triglyceride (1-18:1, 2-18:1, 3-18:1) + H2O -> H+ + oleate + diglyceride (1-18:1, 2-18:1)  (lipid particle)
   Genes: A0A1G4MIK0_LACFM or A0A1G4MEB2_LACFM or A0A1G4MDV1_LACFM

274. DAG lipase (1-16:0, 2-18:1), mitochondrion, EC 3.1.1.3
   H2O + diglyceride (1-16:0, 2-18:1) -> H+ + 1-monoglyceride (16:0) + oleate  (mitochondrion)
   Genes: A0A1G4MGY2_LACFM

275. DAG lipase (1-16:1, 2-18:1), mitochondrion, EC 3.1.1.3
   H2O + diglyceride (1-16:1, 2-18:1) -> H+ + oleate + 1-monoglyceride (16:1)  (mitochondrion)
   Genes: A0A1G4MGY2_LACFM

276. DAG lipase (1-18:0, 2-18:1), mitochondrion, EC 3.1.1.3
   H2O + diglyceride (1-18:0, 2-18:1) -> H+ + oleate + 1-monoglyceride (18:0)  (mitochondrion)
   Genes: A0A1G4MGY2_LACFM

277. DAG lipase (1-18:1, 2-18:1), mitochondrion, EC 3.1.1.3
   H2O + diglyceride (1-18:1, 2-18:1) -> H+ + oleate + 1-monoglyceride (18:1)  (mitochondrion)
   Genes: A0A1G4MGY2_LACFM

278. PC phospholipase A2 (1-16:0, 2-16:1), lipid particle, EC 3.1.1.3
   H2O + phosphatidylcholine (1-16:0, 2-16:1) -> H+ + palmitoleate + 1-acylglycerophosphocholine (16:0)  (lipid particle)
   Genes: A0A1G4MEB2_LACFM

279. PC phospholipase A2 (1-16:1, 2-16:1), lipid particle, EC 3.1.1.3
   H2O + phosphatidylcholine (1-16:1, 2-16:1) -> H+ + palmitoleate + 1-acylglycerophosphocholine (16:1)  (lipid particle)
   Genes: A0A1G4MEB2_LACFM

280. PC phospholipase A2 (1-18:0, 2-16:1), lipid particle, EC 3.1.1.3
   H2O + phosphatidylcholine (1-18:0, 2-16:1) -> H+ + palmitoleate + 1-acylglycerophosphocholine (18:0)  (lipid particle)
   Genes: A0A1G4MEB2_LACFM

281. PC phospholipase A2 (1-18:1, 2-16:1), lipid particle, EC 3.1.1.3
   H2O + phosphatidylcholine (1-18:1, 2-16:1) -> H+ + palmitoleate + 1-acylglycerophosphocholine (18:1)  (lipid particle)
   Genes: A0A1G4MEB2_LACFM

282. PC phospholipase A2 (1-16:0, 2-18:1), lipid particle, EC 3.1.1.3
   H2O + phosphatidylcholine (1-16:0, 2-18:1) -> H+ + oleate + 1-acylglycerophosphocholine (16:0)  (lipid particle)
   Genes: A0A1G4MEB2_LACFM

283. PC phospholipase A2 (1-16:1, 2-18:1), lipid particle, EC 3.1.1.3
   H2O + phosphatidylcholine (1-16:1, 2-18:1) -> H+ + oleate + 1-acylglycerophosphocholine (16:1)  (lipid particle)
   Genes: A0A1G4MEB2_LACFM

284. PC phospholipase A2 (1-18:0, 2-18:1), lipid particle, EC 3.1.1.3
   H2O + phosphatidylcholine (1-18:0, 2-18:1) -> H+ + oleate + 1-acylglycerophosphocholine (18:0)  (lipid particle)
   Genes: A0A1G4MEB2_LACFM

285. PC phospholipase A2 (1-18:1, 2-18:1), lipid particle, EC 3.1.1.3
   H2O + phosphatidylcholine (1-18:1, 2-18:1) -> H+ + oleate + 1-acylglycerophosphocholine (18:1)  (lipid particle)
   Genes: A0A1G4MEB2_LACFM

286. PE phospholipase A2 (1-16:0, 2-16:1), lipid particle, EC 3.1.1.3
   H2O + phosphatidylethanolamine (1-16:0, 2-16:1) -> H+ + palmitoleate + 1-acylglycerophosphoethanolamine (16:0)  (lipid particle)
   Genes: A0A1G4MEB2_LACFM

287. lysoPE (1-16:0) oleoyl-CoA acyltransferase, lipid particle, EC 3.1.1.3
   oleoyl-CoA + 1-acylglycerophosphoethanolamine (16:0) -> CoA + phosphatidylethanolamine (1-16:0, 2-18:1)  (lipid particle)
   Genes: A0A1G4MDV1_LACFM

288. PE phospholipase A2 (1-16:0, 2-18:1), lipid particle, EC 3.1.1.3
   H2O + phosphatidylethanolamine (1-16:0, 2-18:1) -> H+ + oleate + 1-acylglycerophosphoethanolamine (16:0)  (lipid particle)
   Genes: A0A1G4MEB2_LACFM

289. PE phospholipase A2 (1-16:1, 2-16:1), lipid particle, EC 3.1.1.3
   H2O + phosphatidylethanolamine (1-16:1, 2-16:1) -> H+ + palmitoleate + 1-acylglycerophosphoethanolamine (16:1)  (lipid particle)
   Genes: A0A1G4MEB2_LACFM

290. lysoPE (1-16:1) oleoyl-CoA acyltransferase, lipid particle, EC 3.1.1.3
   oleoyl-CoA + 1-acylglycerophosphoethanolamine (16:1) -> CoA + phosphatidylethanolamine (1-16:1, 2-18:1)  (lipid particle)
   Genes: A0A1G4MDV1_LACFM

291. PE phospholipase A2 (1-16:1, 2-18:1), lipid particle, EC 3.1.1.3
   H2O + phosphatidylethanolamine (1-16:1, 2-18:1) -> H+ + oleate + 1-acylglycerophosphoethanolamine (16:1)  (lipid particle)
   Genes: A0A1G4MEB2_LACFM

292. PE phospholipase A2 (1-18:0, 2-16:1), lipid particle, EC 3.1.1.3
   H2O + phosphatidylethanolamine (1-18:0, 2-16:1) -> H+ + palmitoleate + 1-acylglycerophosphoethanolamine (18:0)  (lipid particle)
   Genes: A0A1G4MEB2_LACFM

293. lysoPE (1-18:0) oleoyl-CoA acyltransferase, lipid particle, EC 3.1.1.3
   oleoyl-CoA + 1-acylglycerophosphoethanolamine (18:0) -> CoA + phosphatidylethanolamine (1-18:0, 2-18:1)  (lipid particle)
   Genes: A0A1G4MDV1_LACFM

294. PE phospholipase A2 (1-18:0, 2-18:1), lipid particle, EC 3.1.1.3
   H2O + phosphatidylethanolamine (1-18:0, 2-18:1) -> H+ + oleate + 1-acylglycerophosphoethanolamine (18:0)  (lipid particle)
   Genes: A0A1G4MEB2_LACFM

295. PE phospholipase A2 (1-18:1, 2-16:1), lipid particle, EC 3.1.1.3
   H2O + phosphatidylethanolamine (1-18:1, 2-16:1) -> H+ + palmitoleate + 1-acylglycerophosphoethanolamine (18:1)  (lipid particle)
   Genes: A0A1G4MEB2_LACFM

296. lysoPE (1-18:1) oleoyl-CoA acyltransferase, lipid particle, EC 3.1.1.3
   oleoyl-CoA + 1-acylglycerophosphoethanolamine (18:1) -> CoA + phosphatidylethanolamine (1-18:1, 2-18:1)  (lipid particle)
   Genes: A0A1G4MDV1_LACFM

297. PE phospholipase A2 (1-18:1, 2-18:1), lipid particle, EC 3.1.1.3
   H2O + phosphatidylethanolamine (1-18:1, 2-18:1) -> H+ + oleate + 1-acylglycerophosphoethanolamine (18:1)  (lipid particle)
   Genes: A0A1G4MEB2_LACFM

298. glycerol kinase, EC 2.7.1.30
   ATP + glycerol -> ADP + glycerol 3-phosphate + H+  (cytoplasm)
   Genes: A0A1G4MBE7_LACFM

299. glycerol-3-phosphatase, EC 3.1.3.21
   glycerol 3-phosphate + H2O -> glycerol + phosphate  (cytoplasm)
   Genes: A0A1G4M6M9_LACFM or A0A1G4M7S9_LACFM

Subsystem: Glycerolipid metabolism